L-histidine biosynthesis in Sphingomonas aerolata

Class: Amino-acid biosynthesis. Proteins placed by automatic annotation (unreviewed entries).

Sub-pathway: L-histidine from 5-phospho-alpha-D-ribose 1-diphosphate
Step 1 of 9: ATP phosphoribosyltransferase (EC 2.4.2.17). Genes: hisG (C8J24_1663, A0A2T4YPJ9)
  1-(5-phospho-beta-D-ribosyl)-ATP + diphosphate = 5-phospho-alpha-D-ribose 1-diphosphate + ATP [RHEA:18473]
Step 2 of 9: phosphoribosyl-ATP diphosphatase (EC 3.6.1.31). Genes: hisE (C8J24_1535, A0A2T4YP75)
  1-(5-phospho-beta-D-ribosyl)-ATP + H2O = 1-(5-phospho-beta-D-ribosyl)-5'-AMP + diphosphate + H(+) [RHEA:22828]
Step 3 of 9: phosphoribosyl-AMP cyclohydrolase (EC 3.5.4.19); phosphoribosyl-ATP diphosphatase (EC 3.6.1.31). Genes: hisI (C8J24_3022, A0A2T4YN47)
  1-(5-phospho-beta-D-ribosyl)-5'-AMP + H2O = 1-(5-phospho-beta-D-ribosyl)-5-[(5-phospho-beta-D-ribosylamino)methylideneamino]imidazole-4-carboxamide [RHEA:20049]
  1-(5-phospho-beta-D-ribosyl)-ATP + H2O = 1-(5-phospho-beta-D-ribosyl)-5'-AMP + diphosphate + H(+) [RHEA:22828]
Step 4 of 9: 1-(5-phosphoribosyl)-5-[(5-phosphoribosylamino)methylideneamino]imidazole-4-carboxamide isomerase (EC 5.3.1.16). Genes: hisA (C8J24_1538, A0A2T4YP78)
  1-(5-phospho-beta-D-ribosyl)-5-[(5-phospho-beta-D-ribosylamino)methylideneamino]imidazole-4-carboxamide = 5-[(5-phospho-1-deoxy-D-ribulos-1-ylimino)methylamino]-1-(5-phospho-beta-D-ribosyl)imidazole-4-carboxamide [RHEA:15469]
Step 5 of 9: imidazole glycerol-phosphate synthase (EC 4.3.2.10). Genes: hisF (C8J24_1537, A0A2T4YP76)
  5-[(5-phospho-1-deoxy-D-ribulos-1-ylimino)methylamino]-1-(5-phospho-beta-D-ribosyl)imidazole-4-carboxamide + L-glutamine = D-erythro-1-(imidazol-4-yl)glycerol 3-phosphate + 5-amino-1-(5-phospho-beta-D-ribosyl)imidazole-4-carboxamide + L-glutamate + H(+) [RHEA:24793]
Step 5 of 9: imidazole glycerol-phosphate synthase (EC 4.3.2.10); glutaminase (EC 3.5.1.2). Genes: hisH (C8J24_1539, A0A2T4YP84)
  5-[(5-phospho-1-deoxy-D-ribulos-1-ylimino)methylamino]-1-(5-phospho-beta-D-ribosyl)imidazole-4-carboxamide + L-glutamine = D-erythro-1-(imidazol-4-yl)glycerol 3-phosphate + 5-amino-1-(5-phospho-beta-D-ribosyl)imidazole-4-carboxamide + L-glutamate + H(+) [RHEA:24793]
  L-glutamine + H2O = L-glutamate + NH4(+) [RHEA:15889]
Step 6 of 9: imidazoleglycerol-phosphate dehydratase (EC 4.2.1.19). Genes: hisB (C8J24_1540, A0A2T4YP93)
  D-erythro-1-(imidazol-4-yl)glycerol 3-phosphate = 3-(imidazol-4-yl)-2-oxopropyl phosphate + H2O [RHEA:11040]
Step 7 of 9: histidinol-phosphate transaminase (EC 2.6.1.9). Genes: hisC (C8J24_1270, A0A2T4YVM1)
  L-histidinol phosphate + 2-oxoglutarate = 3-(imidazol-4-yl)-2-oxopropyl phosphate + L-glutamate [RHEA:23744]
Step 9 of 9: histidinol dehydrogenase (EC 1.1.1.23). Genes: hisD (C8J24_1662, A0A2T4YPK2)
  L-histidinol + 2 NAD(+) + H2O = L-histidine + 2 NADH + 3 H(+) [RHEA:20641]
